Carbohydrate metabolism > oxidative pentose phosphate pathway > oxidative phase > 6-phosphogluconolactonase
Asparagus officinalis, MapMan bin assignment (PLAZA 5.0)

Identifier: 3.9.1.2
Parent bin: Carbohydrate metabolism > oxidative pentose phosphate pathway > oxidative phase

Genes assigned to this bin (3):
- evm.TU.AsparagusV1_04.3387.V1.1
- evm.TU.AsparagusV1_08.2106.V1.1
- evm.TU.AsparagusV1_08.35.V1.1
